Membrane Lipid Metabolism in Croceitalea dokdonensis DOKDO 023
Subsystem of EMBL GEMs Croceitalea dokdonensis DOKDO 023, a genome-scale metabolic model of Croceitalea dokdonensis DOKDO 023. It holds 42 reactions and 25 genes.
The model file names no subsystems; reactions are grouped by the subsystem or pathway that their identifiers have in BiGG, VMH, KEGG or MetaCyc, so a group may be only a fragment of its pathway.

1. Acetyl-CoA C-acyltransferase (decanoyl-CoA) (r), EC 2.3.1.9
   3-Oxododecanoyl-CoA + CoA → Acetyl-CoA + Decanoyl-CoA (n-C10:0CoA)  (cytosol)
   Genes: WP_054557392.1

2. Acetyl-CoA C-acetyltransferase, EC 2.3.1.9
   2 Acetyl-CoA ⇌ Acetoacetyl-CoA + CoA  (cytosol)
   Genes: WP_054557392.1 or WP_054560388.1

3. 3-hydroxyacyl-CoA dehydrogenase (acetoacetyl-CoA), EC 1.1.1.35
   Acetoacetyl-CoA + H+ + NADH ⇌ (S)-3-Hydroxybutanoyl-CoA + NAD+  (cytosol)
   Genes: WP_054557812.1

4. 3-hydroxyacyl-CoA dehydratase (3-hydroxybutanoyl-CoA), EC 4.2.1.55
   (S)-3-Hydroxybutanoyl-CoA ⇌ Crotonoyl-CoA + H2O  (cytosol)
   Genes: WP_054558757.1 or WP_054559698.1

5. Acyl-CoA dehydrogenase (butanoyl-CoA), EC 1.3.99.3
   Butanoyl-CoA + FAD ⇌ Crotonoyl-CoA + FADH2  (cytosol)
   Genes: WP_054558672.1 or WP_054559703.1

6. Acetyl-CoA C-acyltransferase (butanoyl-CoA) (r), EC 2.3.1.9
   Acetyl-CoA + Butanoyl-CoA ⇌ 3-Oxohexanoyl-CoA + CoA  (cytosol)
   Genes: WP_054557392.1

7. 3-hydroxyacyl-CoA dehydrogenase (3-oxohexanoyl-CoA), EC 1.1.1.35
   3-Oxohexanoyl-CoA + H+ + NADH ⇌ (S)-3-Hydroxyhexanoyl-CoA + NAD+  (cytosol)
   Genes: WP_054557393.1 or WP_054557812.1

8. 3-hydroxyacyl-CoA dehydratase (3-hydroxyhexanoyl-CoA), EC 4.2.1.74
   (S)-3-Hydroxyhexanoyl-CoA ⇌ H2O + Trans-Hex-2-enoyl-CoA  (cytosol)
   Genes: WP_054558757.1 or WP_054559698.1

9. Acyl-CoA dehydrogenase (hexanoyl-CoA), EC 1.3.99.3
   FAD + Hexanoyl-CoA (n-C6:0CoA) ⇌ FADH2 + Trans-Hex-2-enoyl-CoA  (cytosol)
   Genes: WP_054558672.1 or WP_054559703.1

10. Acetyl-CoA C-acyltransferase (hexanoyl-CoA) (r), EC 2.3.1.9
   Acetyl-CoA + Hexanoyl-CoA (n-C6:0CoA) ⇌ 3-Oxooctanoyl-CoA + CoA  (cytosol)
   Genes: WP_054557392.1

11. 3-hydroxyacyl-CoA dehydrogenase (3-oxooctanoyl-CoA), EC 1.1.1.35
   3-Oxooctanoyl-CoA + H+ + NADH ⇌ (S)-3-Hydroxyoctanoyl-CoA + NAD+  (cytosol)
   Genes: WP_054557393.1 or WP_054557812.1

12. 3-hydroxyacyl-CoA dehydratase (3-hydroxyoctanoyl-CoA), EC 4.2.1.74
   (S)-3-Hydroxyoctanoyl-CoA ⇌ H2O + Trans-Oct-2-enoyl-CoA  (cytosol)
   Genes: WP_054558757.1 or WP_054559698.1

13. Acyl-CoA dehydrogenase (octanoyl-CoA), EC 1.3.99.3
   FAD + Octanoyl-CoA (n-C8:0CoA) ⇌ FADH2 + Trans-Oct-2-enoyl-CoA  (cytosol)
   Genes: WP_054558672.1 or WP_054559703.1

14. Acetyl-CoA C-acyltransferase (octanoyl-CoA) (r), EC 2.3.1.9
   Acetyl-CoA + Octanoyl-CoA (n-C8:0CoA) ⇌ 3-Oxodecanoyl-CoA + CoA  (cytosol)
   Genes: WP_054557392.1

15. 3-hydroxyacyl-CoA dehydrogenase (3-oxodecanoyl-CoA), EC 1.1.1.35
   3-Oxodecanoyl-CoA + H+ + NADH ⇌ (S)-3-Hydroxydecanoyl-CoA + NAD+  (cytosol)
   Genes: WP_054557393.1 or WP_054557812.1

16. 3-hydroxyacyl-CoA dehydratase (3-hydroxydecanoyl-CoA), EC 4.2.1.74
   (S)-3-Hydroxydecanoyl-CoA ⇌ Trans-Dec-2-enoyl-CoA + H2O  (cytosol)
   Genes: WP_054558757.1 or WP_054559698.1

17. Acyl-CoA dehydrogenase (decanoyl-CoA), EC 1.3.99.3
   Decanoyl-CoA (n-C10:0CoA) + FAD ⇌ Trans-Dec-2-enoyl-CoA + FADH2  (cytosol)
   Genes: WP_054558672.1 or WP_054559703.1

18. Acetyl-CoA C-acyltransferase (dodecanoyl-CoA) (r), EC 2.3.1.9
   Acetyl-CoA + Dodecanoyl-CoA (n-C12:0CoA) ⇌ 3-Oxotetradecanoyl-CoA + CoA  (cytosol)
   Genes: WP_054557392.1

19. 3-hydroxyacyl-CoA dehydrogenase (3-oxotetradecanoyl-CoA), EC 1.1.1.35
   3-Oxotetradecanoyl-CoA + H+ + NADH ⇌ (S)-3-Hydroxytetradecanoyl-CoA + NAD+  (cytosol)
   Genes: WP_054557393.1 or WP_054557812.1

20. 3-hydroxyacyl-CoA dehydratase (3-hydroxytetradecanoyl-CoA), EC 4.2.1.74
   (S)-3-Hydroxytetradecanoyl-CoA ⇌ H2O + Trans-Tetradec-2-enoyl-CoA  (cytosol)
   Genes: WP_054558757.1 or WP_054559698.1

21. Acyl-CoA dehydrogenase (tetradecanoyl-CoA), EC 1.3.99.3
   FAD + Tetradecanoyl-CoA (n-C14:0CoA) ⇌ FADH2 + Trans-Tetradec-2-enoyl-CoA  (cytosol)
   Genes: WP_054558672.1 or WP_054559703.1

22. 3-cis-2-trans-enoyl-CoA isomerase, EC 5.3.3.8
   Tetradecenoyl-CoA (n-C14:1CoA) ⇌ Trans-Tetradec-2-enoyl-CoA  (cytosol)
   Genes: WP_054558757.1 or WP_054559698.1

23. Acetyl-CoA C-acyltransferase (tetradecanoyl-CoA) (r), EC 2.3.1.9
   Acetyl-CoA + Tetradecanoyl-CoA (n-C14:0CoA) ⇌ 3-Oxohexadecanoyl-CoA + CoA  (cytosol)
   Genes: WP_054557392.1

24. 3-hydroxyacyl-CoA dehydrogenase (3-oxohexadecanoyl-CoA), EC 1.1.1.35
   3-Oxohexadecanoyl-CoA + H+ + NADH ⇌ (S)-3-Hydroxyhexadecanoyl-CoA + NAD+  (cytosol)
   Genes: WP_054557393.1 or WP_054557812.1

25. 3-hydroxyacyl-CoA dehydratase (3-hydroxyhexadecanoyl-CoA), EC 4.2.1.74
   (S)-3-Hydroxyhexadecanoyl-CoA ⇌ H2O + Trans-Hexadec-2-enoyl-CoA  (cytosol)
   Genes: WP_054558757.1 or WP_054559698.1

26. Acyl-CoA dehydrogenase (hexadecanoyl-CoA), EC 1.3.99.3
   FAD + Palmitoyl-CoA (n-C16:0CoA) ⇌ FADH2 + Trans-Hexadec-2-enoyl-CoA  (cytosol)
   Genes: WP_054558672.1 or WP_054559703.1

27. 3-cis-2-trans-enoyl-CoA isomerase, EC 5.3.3.8
   Hexadecenoyl-CoA (n-C16:1CoA) ⇌ Trans-Hexadec-2-enoyl-CoA  (cytosol)
   Genes: WP_054558757.1 or WP_054559698.1

28. Acetyl-CoA carboxylase, EC 6.4.1.2
   Acetyl-CoA + ATP + Bicarbonate → ADP + H+ + Malonyl-CoA + Phosphate  (cytosol)
   Genes: (WP_054559161.1 and WP_054559256.1 and WP_054559852.1 and WP_054560560.1) or (WP_054559161.1 and WP_054559851.1 and WP_054559852.1 and WP_054560560.1)

29. Malonyl-CoA-ACP transacylase, EC 2.3.1.86
   Acyl carrier protein + Malonyl-CoA ⇌ CoA + Malonyl-[acyl-carrier protein]  (cytosol)
   Genes: (WP_047247024.1 and WP_054559686.1) or (WP_054557599.1 and WP_054559686.1)

30. Beta-ketoacyl-ACP synthase, EC 2.3.1.86
   Acetyl-ACP + H+ + Malonyl-[acyl-carrier protein] → Acyl carrier protein + Acetoacetyl-ACP + CO2  (cytosol)
   Genes: WP_054558613.1 or WP_054558702.1 or WP_054559853.1 or (WP_054558195.1 and WP_054558613.1)

31. Acetyl-CoA ACP transacylase, EC 2.3.1.86
   Acyl carrier protein + Acetyl-CoA ⇌ Acetyl-ACP + CoA  (cytosol)
   Genes: WP_054558195.1 or WP_054558613.1 or WP_054558702.1 or WP_054559324.1 or WP_054559853.1 or (WP_047247024.1 and WP_054559324.1)

32. Beta-ketoacyl-ACP synthase (2), EC 2.3.1.180
   Acetyl-CoA + H+ + Malonyl-[acyl-carrier protein] → Acetoacetyl-ACP + CO2 + CoA  (cytosol)
   Genes: WP_054558613.1 or WP_054558702.1 or WP_054559324.1 or WP_054559853.1 or (WP_054558195.1 and WP_054558613.1)

33. 3-hydroxy-myristoyl-ACP synthesis
   Dodecanoyl-ACP (n-C12:0ACP) + 2 H+ + Malonyl-[acyl-carrier protein] + NADPH → (R)-3-Hydroxytetradecanoyl-[acyl-carrier protein] + Acyl carrier protein + CO2 + NADP+  (cytosol)
   Genes: (WP_054558613.1 and WP_054558717.1) or (WP_054557550.1 and WP_054558195.1 and WP_054558613.1) or (WP_054558195.1 and WP_054558613.1 and WP_054559702.1) or (WP_054558195.1 and WP_054558613.1 and WP_054560328.1)

34. Malonyl-ACP decarboxylase, EC 4.1.1.87
   H+ + Malonyl-[acyl-carrier protein] → Acetyl-ACP + CO2  (cytosol)
   Genes: WP_054558613.1 or WP_054559853.1

35. Acyl-CoA dehydrogenase (dodecanoyl-CoA), EC 1.3.99.3
   Dodecanoyl-CoA (n-C12:0CoA) + FAD → Trans-Dodec-2-enoyl-CoA + FADH2  (cytosol)
   Genes: WP_054558672.1 or WP_054559703.1

36. 3-hydroxyacyl-CoA dehydratase (3-hydroxydodecanoyl-CoA), EC 4.2.1.74
   (S)-3-Hydroxydodecanoyl-CoA ⇌ Trans-Dodec-2-enoyl-CoA + H2O  (cytosol)
   Genes: WP_054558757.1 or WP_054559698.1

37. Acyl-CoA dehydrogenase (octadecanoyl-CoA)
   FAD + Stearoyl-CoA (n-C18:0CoA) ⇌ FADH2 + Trans-Octadec-2-enoyl-CoA  (cytosol)
   Genes: WP_054558672.1 or WP_054559703.1

38. 3-cis-2-trans-enoyl-CoA isomerase, EC 5.3.3.8
   Octadecenoyl-CoA (n-C18:1CoA) ⇌ Trans-Octadec-2-enoyl-CoA  (cytosol)
   Genes: WP_054558757.1 or WP_054559698.1

39. 3-hydroxyacyl-CoA dehydratase (3-hydroxyoctadecanoyl-CoA), EC 4.2.1.134
   (S)-3-Hydroxyoctadecanoyl-CoA ⇌ H2O + Trans-Octadec-2-enoyl-CoA  (cytosol)
   Genes: WP_054558757.1 or WP_054559698.1

40. 3-hydroxyacyl-CoA dehydrogenase (3-oxododecanoyl-CoA), EC 1.1.1.35
   3-Oxododecanoyl-CoA + H+ + NADH ⇌ (S)-3-Hydroxydodecanoyl-CoA + NAD+  (cytosol)
   Genes: WP_054557393.1 or WP_054557812.1

41. 3-hydroxyacyl-CoA dehydrogenase (3-oxooctadecanoyl-CoA), peroxisomal, EC 1.1.1.35
   3-Oxooctadecanoyl-CoA + H+ + NADH ⇌ (S)-3-Hydroxyoctadecanoyl-CoA + NAD+  (cytosol)
   Genes: WP_054557812.1

42. 3-hydroxyacyl-CoA dehydrogenase (3-oxooctadecanoyl-CoA), EC 1.1.1.35
   (S)-3-Hydroxyoctadecanoyl-CoA + NAD+ → 3-Oxooctadecanoyl-CoA + H+ + NADH  (cytosol)